7-cyano-7-deazaguanine biosynthesis in Aurantimonas endophytica

Class: Purine metabolism. Proteins placed by automatic annotation (unreviewed entries).

Member: 6-carboxytetrahydropterin synthase (EC 4.1.2.50). Genes: GGR03_001830 (A0A7W6HCK9)
  7,8-dihydroneopterin 3'-triphosphate + H2O = 6-carboxy-5,6,7,8-tetrahydropterin + triphosphate + acetaldehyde + 2 H(+) [RHEA:27966]
